A KEGG organism pathway
Organism: Stutzerimonas decontaminans (Prokaryotes > Bacteria > other Gammaproteobacteria > Stutzerimonas)
Derived from the reference map by orthology, which does not show that the pathway is active here.

## Interactions and regulation (reference wiring, genes placed by orthology)
- UIB01_05295 [MMAB] activates Cob(II)alamin by binding.

## Genes
- UIB01_05295: ATP--cobalamin adenosyltransferase [K00798; EC 2.5.1.17]
- UIB01_10875: methionine synthase [K00548; EC 2.1.1.13]

The pathway described above: Cobalamin transport and metabolism - Stutzerimonas decontaminans
KEGG pathway pstu04980
Class: Organismal Systems > Digestive system
